Starch biosynthesis

Organism: Gossypium raimondii
Source: Plant Reactome R-GRA-1119477; GO: starch biosynthetic process (GO:0019252)

Inferred computationally, by protein orthology, from the curated rice pathway; names of forms and residue numbers follow that pathway's proteins.

Parent pathway: Carbohydrate metabolism; Root gravitropism; Regulatory network of nutrient accumulation

Steps, following the curated links (steps without a link are placed after those that make their inputs):

Reaction 1: Glucose-6-phosphate isomerase
Reaction: Fru(6)P → G6P
Compartment: cytosol
Where:
  Fru(6)P = beta-D-fructofuranose 6-phosphate(2-)
  G6P = alpha-D-glucose 6-phosphate(2-)

Reaction 2: Glucose-6-phosphate/phosphate transport
Reaction: G6P [cytosol] → G6P [amyloplast]
Enzyme or catalyst: Homologues of OsGPT1 [amyloplast], glucose-6-phosphate transmembrane transporter activity
Where:
  Homologues of OsGPT1 = any of LOC105783164, LOC105780441, LOC105773653, LOC105768247, LOC105761187

Reaction 3: Phosphoglucomutase
Reaction: G6P → G1P
Compartment: cytosol
Enzyme or catalyst: phosphoglucomutase, phosphoglucomutase activity (EC 5.4.2.2)
Where:
  G1P = alpha-D-glucose 1-phosphate(2-)
  phosphoglucomutase = any of Homologues of phosphoglucomutase, LOC105765587
  Homologues of phosphoglucomutase = any of LOC105785679, B456_012G1818003, LOC105780227
Follows, from another pathway: UTP--glucose-1-phosphate uridylyltransferase (in Galactose degradation II)
Leads to: step 8, step 4
Leads on, in another pathway, to: UTP--glucose-1-phosphate uridylyltransferase (in Galactose degradation II); alpha-D-glucose 6-phosphate <=> fructose-6-phosphate [cytosol] (in Cytosolic glycolysis); UTP--glucose-1-phosphate uridylyltransferase (in Sucrose biosynthesis)

Reaction 4: Glucose-1-phosphate adenylyltransferase (amyloplast)
Reaction: G1P + ATP + H+ → PPi + ADP-alpha-D-glucose
Compartment: amyloplast
Enzyme or catalyst: AGPase-amyloplast-located, glucose-1-phosphate adenylyltransferase activity (EC 2.7.7.27)
Where:
  ADP-alpha-D-glucose = ADP alpha-D-glucoside
  AGPase-amyloplast-located = complex of 2 Homologues of AGPS1, 2 AGPL
  Homologues of AGPS1 = any of B456_012G140800, LOC105784708, LOC105803769, LOC105803384
  AGPL = any of LOC105800497, Homologues of AGPL3, LOC105795320
  Homologues of AGPL3 = any of LOC105774648, LOC105782262, LOC105795318, LOC105769054

Reaction 5: Starch synthase (amyloplast)
Reaction: ADP-alpha-D-glucose + (1,4-alpha-glycosyl)n → (1,4-alpha-glycosyl)n + ADP + H+
Compartment: amyloplast
Enzyme or catalyst: soluble Starch Synthase (SSs), alpha-1,4-glucan glucosyltransferase (ADP-glucose donor) activity (EC 2.4.1.21)
Where:
  (1,4-alpha-glycosyl)n = (1->4)-alpha-D-glucan
  soluble Starch Synthase (SSs) = any of Homologues of soluble Starch Synthase (SSIII-1), Homologues of soluble Starch Synthase (SSII-1), Homologues of soluble Starch Synthase (SSIVb/SSIV-2), Homologues of soluble Starch Synthase I (SS1), Homologues of soluble Starch Synthase (SSIIIA/SSIII-2)
  Homologues of soluble Starch Synthase (SSIII-1) = any of LOC105768767, LOC105776089
  Homologues of soluble Starch Synthase (SSII-1) = any of B456_009G348800, LOC105798180, LOC105766260
  Homologues of soluble Starch Synthase (SSIVb/SSIV-2) = any of LOC105773785, LOC105776770
  Homologues of soluble Starch Synthase I (SS1) = any of LOC105800156, LOC105779432
  Homologues of soluble Starch Synthase (SSIIIA/SSIII-2) = any of soluble Starch Synthase (SSIIIA/SSIII-2) (LOC105768767), soluble Starch Synthase (SSIIIA/SSIII-2) (LOC105776089)
Leads to: step 6

Reaction 6: Amylopectin formation is catalyzed by the starch branching enzyme (SBE), starch de-branching (DBE) enzymes/Isoamylase (ISA), and pullulanase.
Reaction: (1,4-alpha-glycosyl)n → amylopectin
Compartment: amyloplast
Enzyme or catalyst: SBE and DBE enzymes, 1,4-alpha-glucan branching enzyme activity (EC 2.4.1.18)
Where:
  SBE and DBE enzymes = any of Homologues of 1,4-alpha-glucan-branching enzyme (SBE3), LOC105768475, SBE1 (LOC105793849), ISA2 (LOC105803085), ISA3 (LOC105769570), LOC105770750
  Homologues of 1,4-alpha-glucan-branching enzyme (SBE3) = any of LOC105766711, LOC105786354

Reaction 7: Amylose biosynthesis by Granule-Bound Starch Synthase (GBSS)
Reaction: ADP-alpha-D-glucose + (1,4-alpha-glycosyl)n → amylose + ADP + H+
Compartment: amyloplast
Enzyme or catalyst: granule-bound Starch Synthase (GBSS), alpha-1,4-glucan glucosyltransferase (ADP-glucose donor) activity (EC 2.4.1.21)
Where:
  granule-bound Starch Synthase (GBSS) = any of Homologues of granule-bound starch synthase 1 (GBSSI, or Waxy), Homologues of granule-bound starch synthase II (GBSSII)
  Homologues of granule-bound starch synthase 1 (GBSSI, or Waxy) = any of granule-bound starch synthase 1 (GBSSI, or Waxy) (LOC105765362), granule-bound starch synthase 1 (GBSSI, or Waxy) (LOC105800190), granule-bound starch synthase 1 (GBSSI, or Waxy) (LOC105791291)
  Homologues of granule-bound starch synthase II (GBSSII) = any of LOC105765362, LOC105800190, LOC105791291

Reaction 8: ADP-glucose pyrophosphorylase (AGPase)
Reaction: G1P + H+ + ATP → ADP-D-glucose + PPi
Compartment: cytosol
Enzyme or catalyst: AGPase-cytosolic, glucose-1-phosphate adenylyltransferase activity (EC 2.7.7.27)
Where:
  ADP-D-glucose = ADP alpha-D-glucoside
  AGPase-cytosolic = complex of 2 Homologues of AGPL2, 2 Homologues of AGPS2
  Homologues of AGPL2 = any of LOC105774648, LOC105769054, LOC105795318, LOC105782262
  Homologues of AGPS2 = any of B456_012G140800, LOC105803384, LOC105803769, LOC105784708

Reaction 9: Phosphoglucomutase (plastid stroma)
Reaction: G6P → G1P
Compartment: amyloplast
Enzyme or catalyst: phosphoglucomutase, phosphoglucomutase activity (EC 5.4.2.2)
Follows, from another pathway: UTP--glucose-1-phosphate uridylyltransferase (in Galactose degradation II)

Genes (40): B456_009G348800, B456_012G140800, B456_012G1818003, LOC105761187, LOC105765362, LOC105765587, LOC105766260, LOC105766711, LOC105768247, LOC105768475, LOC105768767, LOC105769054, LOC105769570, LOC105770750, LOC105773653, LOC105773785, LOC105774648, LOC105776089, LOC105776313, LOC105776770, LOC105779432, LOC105780227, LOC105780441, LOC105782262, LOC105783164, LOC105784708, LOC105785679, LOC105785692, LOC105786354, LOC105791291, LOC105793849, LOC105795318, LOC105795320, LOC105798180, LOC105800156, LOC105800190, LOC105800497, LOC105803085, LOC105803384, LOC105803769